One subsystem of EMBL GEMs Streptomyces tsukubensis F601, a genome-scale metabolic model of Streptomyces tsukubensis F601: 10 reactions and 18 genes.
The model file names no subsystems; reactions are grouped by the subsystem or pathway that their identifiers have in BiGG, VMH, KEGG or MetaCyc, so a group may be only a fragment of its pathway.

reaction | equation | compartment | EC | gene rule | PMID
D-serine dehydrogenase | NADP+ + D-Serine <-> 2-Aminomalonate semialdehyde + H+ + NADPH | cytosol | - | WP_077968862.1 | -
L-serine dehydrogenase | NADP+ + L-Serine <-> 2-Aminomalonate semialdehyde + H+ + NADPH | cytosol | 1.1.1.276 | WP_077968862.1 | -
Glycerate kinase | ATP + (R)-Glycerate -> D-Glycerate 2-phosphate + ADP + H+ | cytosol | 2.7.1.31 | WP_077965557.1 | -
Phosphoglycerate dehydrogenase | 3-Phospho-D-glycerate + NAD+ -> 3-Phosphohydroxypyruvate + H+ + NADH | cytosol | 1.1.1.95 | WP_077963907.1 or WP_077967874.1 or WP_077968206.1 or WP_077970607.1 | -
Phosphoserine transaminase | 3-Phosphohydroxypyruvate + L-Glutamate -> 2-Oxoglutarate + O-Phospho-L-serine | cytosol | 2.6.1.52 | WP_077973546.1 | -
Phosphoserine phosphatase (L-serine) | H2O + O-Phospho-L-serine -> Phosphate + L-Serine | cytosol | 3.1.3.3 | WP_077968841.1 or WP_077972099.1 | -
Glycine hydroxymethyltransferase, reversible | L-Serine + 5,6,7,8-Tetrahydrofolate <-> Glycine + H2O + 5,10-Methylenetetrahydrofolate | cytosol | 2.1.2.1 | WP_077967716.1 or WP_077968139.1 or WP_077974237.1 | -
Glycine C-acetyltransferase | Acetyl-CoA + Glycine <-> L-2-Amino-3-oxobutanoate + CoA | cytosol | 2.3.1.37 | WP_077963894.1 | -
L-serine deaminase | L-Serine -> Ammonium + Pyruvate | cytosol | 4.3.1.19 | WP_077966449.1 or WP_077968137.1 or WP_077969008.1 | -
L-threonine dehydrogenase | NAD+ + L-Threonine -> L-2-Amino-3-oxobutanoate + H+ + NADH | cytosol | 1.1.1.103 | WP_077963892.1 or WP_077971901.1 | -

Genes: WP_077968862.1, WP_077967716.1, WP_077968139.1, WP_077974237.1, WP_077963894.1, WP_077965557.1, WP_077963907.1, WP_077967874.1, WP_077968206.1, WP_077970607.1, WP_077973546.1, WP_077968841.1, WP_077972099.1, WP_077966449.1, WP_077968137.1, WP_077969008.1, WP_077963892.1, WP_077971901.1

Subsystem: Glycine and Serine Metabolism